Organism: Homo sapiens
Evidence: text mining, prediction, high-throughput screens or automatic expansion of pathway diagrams; not curated as such by hand

Text-mined or predicted regulation:
- Transcription factors without a cited paper, each regulates transcription of [this gene product]: E2F4 [PAZAR, DoRothEA confidence D]

Intercellular roles and location: intracellular

Target: DCAF4L1
Identifier: Q3SXM0
Protein name: DDB1- and CUL4-associated factor 4-like protein 1